L-methionine biosynthesis via de novo pathway in Runella defluvii

Class: Amino-acid biosynthesis. Proteins placed by automatic annotation (unreviewed entries).

Sub-pathway: L-homocysteine from O-succinyl-L-homoserine
Step 1 of 1. Genes: metZ (FHS57_003035, A0A7W5ZNW3)
  O-succinyl-L-homoserine + hydrogen sulfide = L-homocysteine + succinate [RHEA:27826]

Sub-pathway: L-homoserine from L-aspartate
Step 1 of 3: aspartate kinase (EC 2.7.2.4). Genes: FHS57_003415 (A0A7W5ZM59)
  L-aspartate + ATP = 4-phospho-L-aspartate + ADP [RHEA:23776]
Step 1 of 3: aspartate kinase (EC 2.7.2.4); homoserine dehydrogenase (EC 1.1.1.3). Genes: FHS57_000133 (A0A7W5ZF98)
  L-aspartate + ATP = 4-phospho-L-aspartate + ADP [RHEA:23776]
  L-homoserine + NAD(+) = L-aspartate 4-semialdehyde + NADH + H(+) [RHEA:15757]
  L-homoserine + NADP(+) = L-aspartate 4-semialdehyde + NADPH + H(+) [RHEA:15761]
Step 2 of 3: aspartate-semialdehyde dehydrogenase (EC 1.2.1.11). Genes: asd (FHS57_002134, A0A7W5ZLU2)
  L-aspartate 4-semialdehyde + phosphate + NADP(+) = 4-phospho-L-aspartate + NADPH + H(+) [RHEA:24284]

Sub-pathway: L-methionine from L-homocysteine (MetE route)
Step 1 of 1: 5-methyltetrahydropteroyltriglutamate--homocysteine S-methyltransferase (EC 2.1.1.14). Genes: metE (FHS57_002037, A0A7W5ZJ33)
  5-methyltetrahydropteroyltri-L-glutamate + L-homocysteine = tetrahydropteroyltri-L-glutamate + L-methionine [RHEA:21196]

Sub-pathway: L-methionine from L-homocysteine (MetH route)
Step 1 of 1: methionine synthase (EC 2.1.1.13). Genes: FHS57_005681 (A0A7W6ETJ3)
  (6S)-5-methyl-5,6,7,8-tetrahydrofolate + L-homocysteine = (6S)-5,6,7,8-tetrahydrofolate + L-methionine [RHEA:11172]

Sub-pathway: O-acetyl-L-homoserine from L-homoserine
Step 1 of 1: homoserine O-acetyltransferase (EC 2.3.1.31). Genes: metXA (FHS57_005809, A0A7W5ZS65)
  L-homoserine + acetyl-CoA = O-acetyl-L-homoserine + CoA [RHEA:13701]
